AGORA2 Lachnospiraceae nov ERR1204044: Reactions with no subsystem
Organism: Lachnospiraceae nov ERR1204044
1 reaction.

- 0.0030965 10-Formyltetrahydrofolate + 0.0030965 2-Demethylmenaquinone 8 + 0.0030965 5-Methyltetrahydrofolate + 0.0030965 acyl carrier protein + 0.025011 Peptidoglycan polymer (n subunits) + 0.0030965 Adenosylcobalamin + 0.42793 L-alanine + 0.0030965 S-Adenosyl-L-methionine + 0.2467 L-arginine + 0.20083 L-asparagine + 0.20083 L-aspartate + 40.1102 ATP + 0.0030965 calcium(2+) + 0.0030965 Chloride + 0.010648 cardiolipin (tetraoctadecanoyl, n-C18:0) + 0.010648 cardiolipin (14-methyl-hexadecanoyl, anteiso-C17) + 0.010648 cardiolipin (15-methyl-hexadecanoyl, iso-C17) + 0.0030965 CoA + 0.0030965 Co2+ + 0.084104 CTP + 0.0030965 Cu2+ + 0.076147 L-cysteine + 0.017951 dATP + 0.014092 dCTP + 0.014092 dGTP + DNA replication + 0.017951 dTTP + 0.0030965 FAD + 0.0030965 Fe2+ + 0.0030965 Fe3+ + 0.21909 L-glutamine + 0.21909 L-glutamate + 0.50987 Glycine + 0.001806 glycerol teichoic acid (n=45), linked, unsubstituted + 0.001806 glycerol teichoic acid (n=45), linked, D-ala substituted + 0.001806 glycerol teichoic acid (n=45), linked, glucose substituted + 0.0030965 Reduced glutathione + 0.13541 GTP + 35.5403 H2O + 0.079264 L-histidine + 0.2418 L-isoleucine + 0.0030965 potassium + 0.37539 L-leucine + 0.28544 L-lysine + 0.1278 L-methionine + 0.0030965 magnesium + 0.0030965 Mn2+ + 0.0030965 Menaquinone 8 + 0.0030965 NAD+ + 0.0030965 NADP+ + 0.010648 phosphatidylethanolamine (dioctadecanoyl, n-C18:0) + 0.010648 Phosphatidylethanolamine (14-methyl-hexadecanoyl, anteiso-C17) + 0.010648 Phosphatidylethanolamine (15-methyl-hexadecanoyl, iso-C17) + 0.010648 Phosphatidylglycerol (dioctadecanoyl, n-C18:0) + 0.010648 Phosphatidylglycerol (14-methyl-hexadecanoyl, anteiso-C17) + 0.010648 Phosphatidylglycerol (15-methyl-hexadecanoyl, iso-C17) + 0.15452 L-phenylalanine + 0.0030965 Protoheme + 0.18435 L-proline + Protein biosynthesis + 0.0030965 Putrescine + 0.0030965 Pyridoxal 5-phosphate + 0.0030965 Ubiquinone-8 + 0.0030965 Riboflavin + RNA transcription + 0.17946 L-serine + 0.0030965 Siroheme + 0.0030965 sulfate + 0.0030965 Spermidine + 0.001885 minor teichoic acid (acetylgalactosamine glucose phosphate, n=30) + 0.0030965 5,6,7,8-Tetrahydrofolate + 0.0030965 Thiamine diphosphate + 0.21107 L-threonine + 0.047202 L-tryptophan + 0.12068 L-tyrosine + 0.025011 Undecaprenyl diphosphate + 0.090832 UTP + 0.35223 L-valine + 0.0030965 Zinc → 0.025011 Peptidoglycan polymer (n-1 subunits) + 40 ADP + 0.0030965 apoprotein + Produced biomass + 0.0030965 Cobinamide + 0.0030965 5,6-Dimethylbenzimidazole + 40 H+ + 39.9969 phosphate + 0.48461 Diphosphate in the cytoplasm. bio1, no gene assigned.